MapMan bin: Photosynthesis > photophosphorylation > photosystem II > assembly > assembly factor (LPA3)
Species: Oryza sativa ssp. japonica
Database: MapMan bin assignment (PLAZA 5.0)
Identifier: 1.1.1.3.3
Parent bin: Photosynthesis > photophosphorylation > photosystem II > assembly

Genes assigned to this bin (1):
- LOC4328085 (protein LPA3)
